Organism: Marchantia polymorpha
Source: MpolymorphaCyc enzyme list, placed on PMN pathways by enzyme name (computationally predicted pathway/genome database)

Steps:
1. spermine + dioxygen + H2O => spermidine + 3-aminopropanal + hydrogen peroxide (EC 1.5.3.17, 1.5.3.16)
   enzyme: spermine oxidase, encoded by Mapoly0001s0321, Mapoly0027s0031, Mapoly0103s0017, Mapoly0137s0029, Mapoly0099s0017, Mapoly0083s0091, Mapoly0006s0189, Mapoly0008s0063
2. spermidine + dioxygen + H2O => putrescine + 3-aminopropanal + hydrogen peroxide (EC 1.5.3.17)
   enzyme: spermidine oxidase, encoded by Mapoly0001s0321, Mapoly0027s0031, Mapoly0103s0017, Mapoly0137s0029, Mapoly0099s0017, Mapoly0083s0091, Mapoly0006s0189, Mapoly0008s0063

Genes (8): Mapoly0001s0321, Mapoly0027s0031, Mapoly0103s0017, Mapoly0137s0029, Mapoly0099s0017, Mapoly0083s0091, Mapoly0006s0189, Mapoly0008s0063

Pathway name: spermine and spermidine degradation III

Identifier: PWY-6441
Synonyms: polyamine degradation III
Pathway class: Spermine and Spermidine Degradation
Evidence in the reference record: computational

Summary (from the reference record of this pathway):
General Background Polyamines are widespread in both prokaryotes and eukaryotes, with spermine, spermidine, and putrescine being the most abundant ones. Polyamines play important roles in cell growth and differentiation, in responses to abiotic stress such as potassium deficiency, osmotic shock, drought and salt stress, and in plant-pathogen interactions. In plants, polyamines can be degraded via two routes, the so-called terminal catabolic pathway and the back-conversion pathway. In both cases, H2O2 was produced as a by-product. In the terminal catabolic pathway, plant apoplastic polyamine oxidases (PAOs) oxidize spermine and spermidine to 1,3-diaminopropane, H2O2 and the corresponding aminoaldehydes. These compounds cannot be converted directly to other polyamines. Therefore, this route is referred to as the terminal catabolic pathway [PMID 16406305]. In the back-conversion pathway, polyamines are interconverted. The peroxisome-localized PAOs oxidize spermine to spermidine, and consequently oxidize spermidine to putrescine [PMID 18583528]. Putrescine can be further degraded by putrescine oxidase (see putrescine degradation IV). About This Pathway In the back-conversion pathway, unlike in mammals where acetyl-derivatives of spermine and spemidine are the best substrates of PAOs, the plant PAOs characterized so far act much better on spermine and/or spermidine than their acetyl-derivatives [PMID 18583528, 18703589, 16778015].
